One subsystem of EMBL GEMs Pseudonocardia autotrophica DSM 535, a genome-scale metabolic model of Pseudonocardia autotrophica DSM 535: 8 reactions and 8 genes.
The model file names no subsystems; reactions are grouped by the subsystem or pathway that their identifiers have in BiGG, VMH, KEGG or MetaCyc, so a group may be only a fragment of its pathway.

- Isocitrate -> Glyoxylate + Succinate in the cytosol. Isocitrate lyase (EC 4.1.3.1), encoded by WP_085910524.1.
- Acetyl-CoA + Glyoxylate + H2O -> Coenzyme A + H+ + L-Malate in the cytosol. Malate synthase (EC 2.3.3.9), encoded by WP_085915687.1.
- L-Malate + Nicotinamide adenine dinucleotide -> CO2 + Nicotinamide adenine dinucleotide - reduced + Pyruvate in the cytosol. Malic enzyme (NAD) (EC 1.1.1.39), encoded by WP_085912895.1.
- L-Malate + Nicotinamide adenine dinucleotide phosphate -> CO2 + Nicotinamide adenine dinucleotide phosphate - reduced + Pyruvate in the cytosol. Malic enzyme (NADP) (EC 1.1.1.40), encoded by WP_085912184.1 or WP_085912895.1.
- H2O + Diphosphate -> H+ + 2 Phosphate in the cytosol. Inorganic diphosphatase (EC 3.6.1.1), encoded by WP_085911762.1 or WP_085913285.1.
- H2O + Inorganic triphosphate -> H+ + Phosphate + Diphosphate in the cytosol. Inorganic triphosphatase (EC 3.6.1.25), encoded by WP_085911762.1.
- CO2 + H2O + Phosphoenolpyruvate -> H+ + Oxaloacetate + Phosphate in the cytosol. Phosphoenolpyruvate carboxylase (EC 4.1.1.31), encoded by WP_085913400.1.
- ATP + Oxaloacetate -> ADP + CO2 + Phosphoenolpyruvate in the cytosol. Phosphoenolpyruvate carboxykinase (EC 4.1.1.49), encoded by WP_085915528.1.

Subsystem: Anaplerotic Reactions